Protein lipoylation via endogenous pathway in Phytoactinopolyspora mesophila

Class: Protein modification. Proteins placed by automatic annotation (unreviewed entries).

Sub-pathway: protein N(6)-(lipoyl)lysine from octanoyl-[acyl-carrier-protein]
Step 1 of 2: lipoyl(octanoyl) transferase (EC 2.3.1.181). Genes: lipB (F7O44_09205, A0A7K3M1S0)
  octanoyl-[ACP] + L-lysyl-[protein] = N(6)-octanoyl-L-lysyl-[protein] + holo-[ACP] + H(+) [RHEA:17665]
Step 2 of 2: lipoyl synthase (EC 2.8.1.8). Genes: lipA (F7O44_09200, A0A7K3M1T2)
  [[Fe-S] cluster scaffold protein carrying a second [4Fe-4S](2+) cluster] + N(6)-octanoyl-L-lysyl-[protein] + 2 oxidized [2Fe-2S]-[ferredoxin] + 2 S-adenosyl-L-methionine + 4 H(+) = [[Fe-S] cluster scaffold protein] + N(6)-[(R)-dihydrolipoyl]-L-lysyl-[protein] + 4 Fe(3+) + 2 hydrogen sulfide + 2 5'-deoxyadenosine + 2 L-methionine + 2 reduced [2Fe-2S]-[ferredoxin] [RHEA:16585]
